# Folate biosynthesis - Dehalogenimonas sp. WBC-2
KEGG pathway dew00790
Organism: Dehalogenimonas sp. WBC-2 (Prokaryotes > Bacteria > Chloroflexota > Dehalogenimonas)
Projected from a reference pathway through KEGG orthologs, so not all of it need apply to this organism.
Class: Metabolism > Metabolism of cofactors and vitamins

Tetrahydrobiopterin biosynthesis, GTP => BH4 (module M00842, partly present):
1) GTP => Formamidopyrimidine nucleoside triphosphate. GTP + H2O <=> Formamidopyrimidine nucleoside triphosphate (R00428, EC 3.5.4.16). Catalysed by GTP cyclohydrolase IA: DGWBC_0658.
2) Formamidopyrimidine nucleoside triphosphate => 2,5-Diaminopyrimidine nucleoside triphosphate. Formamidopyrimidine nucleoside triphosphate + H2O <=> 2,5-Diaminopyrimidine nucleoside triphosphate + Formate (R05046, EC 3.5.4.16). Catalysed by GTP cyclohydrolase IA: DGWBC_0658.
3) 2,5-Diaminopyrimidine nucleoside triphosphate <=> 2,5-Diamino-6-(5'-triphosphoryl-3',4'-trihydroxy-2'-oxopentyl)-amino-4-oxopyrimidine (R05048, EC 3.5.4.16). Catalysed by GTP cyclohydrolase IA: DGWBC_0658.
4) 2,5-Diamino-6-(5'-triphosphoryl-3',4'-trihydroxy-2'-oxopentyl)-amino-4-oxopyrimidine => 7,8-Dihydroneopterin 3'-triphosphate. 7,8-Dihydroneopterin 3'-triphosphate + H2O <=> 2,5-Diamino-6-(5'-triphosphoryl-3',4'-trihydroxy-2'-oxopentyl)-amino-4-oxopyrimidine (R04639, EC 3.5.4.16). Catalysed by GTP cyclohydrolase IA: DGWBC_0658.
5) 7,8-Dihydroneopterin 3'-triphosphate => 6-Pyruvoyltetrahydropterin. 7,8-Dihydroneopterin 3'-triphosphate <=> 6-Pyruvoyltetrahydropterin + Triphosphate (R04286, EC 4.2.3.12). Catalysed by 6-pyruvoyltetrahydropterin/6-carboxytetrahydropterin synthase: queD (DGWBC_0057).
6) 6-Pyruvoyltetrahydropterin => Tetrahydrobiopterin. Reaction R08208. No gene is listed for this step.

Further reactions:
- 6-(Hydroxymethyl)-7,8-dihydropterin => 6-Hydroxymethyl-7,8-dihydropterin diphosphate. ATP + 6-(Hydroxymethyl)-7,8-dihydropterin <=> AMP + 6-Hydroxymethyl-7,8-dihydropterin diphosphate (R03503, EC 2.7.6.3). Catalysed by 2-amino-4-hydroxy-6-hydroxymethyldihydropteridine diphosphokinase: DGWBC_0007.
- 6-(Hydroxymethyl)-7,8-dihydropterin => Dihydropteroate. 6-(Hydroxymethyl)-7,8-dihydropterin + 4-Aminobenzoate <=> Dihydropteroate + H2O (R03066, EC 2.5.1.15). Catalysed by dihydropteroate synthase: DGWBC_0006.
- 6-Hydroxymethyl-7,8-dihydropterin diphosphate => Dihydropteroate. 6-Hydroxymethyl-7,8-dihydropterin diphosphate + 4-Aminobenzoate <=> Diphosphate + Dihydropteroate (R03067, EC 2.5.1.15). Catalysed by dihydropteroate synthase: DGWBC_0006.
- Dihydropteroate => Dihydrofolate. ATP + Dihydropteroate + L-Glutamate <=> ADP + Orthophosphate + Dihydrofolate (R02237, EC 6.3.2.12, 6.3.2.17). Catalysed by dihydrofolate synthase / folylpolyglutamate synthase: DGWBC_0077.
- GTP => 2,5-Diamino-6-(5-phospho-D-ribosylamino)pyrimidin-4(3H)-one. GTP + 4 H2O <=> Formate + 2,5-Diamino-6-(5-phospho-D-ribosylamino)pyrimidin-4(3H)-one + 2 Orthophosphate (R00425, EC 3.5.4.25). Catalysed by 3,4-dihydroxy 2-butanone 4-phosphate synthase / GTP cyclohydrolase II: DGWBC_0643.
- 7,8-Dihydroneopterin 3'-triphosphate => 6-Carboxy-5,6,7,8-tetrahydropterin. 7,8-Dihydroneopterin 3'-triphosphate + H2O <=> 6-Carboxy-5,6,7,8-tetrahydropterin + Acetaldehyde + Triphosphate (R09959, EC 4.1.2.50). Catalysed by 6-pyruvoyltetrahydropterin/6-carboxytetrahydropterin synthase: queD.
- 4-(beta-D-Ribofuranosyl)aniline 5'-phosphate + 6-Hydroxymethyl-7,8-dihydropterin diphosphate => N-[(7,8-Dihydropterin-6-yl)methyl]-4-(beta-D-ribofuranosyl)aniline 5'-phosphate. 6-Hydroxymethyl-7,8-dihydropterin diphosphate + 4-(beta-D-Ribofuranosyl)aniline 5'-phosphate <=> N-[(7,8-Dihydropterin-6-yl)methyl]-4-(beta-D-ribofuranosyl)aniline 5'-phosphate + Diphosphate (R10339, EC 2.5.1.105). Catalysed by 7,8-dihydropterin-6-yl-methyl-4-(beta-D-ribofuranosyl)aminobenzene 5'-phosphate synthase: DGWBC_1728.
- Tetrahydrofolate <=> THF-L-glutamate. ATP + Tetrahydrofolate + L-Glutamate <=> ADP + Orthophosphate + THF-L-glutamate (R00942, EC 6.3.2.17). Catalysed by dihydrofolate synthase / folylpolyglutamate synthase: DGWBC_0077.
- Molybdoenzyme molybdenum cofactor => Guanylyl molybdenum cofactor. Molybdoenzyme molybdenum cofactor + GTP <=> Guanylyl molybdenum cofactor + Diphosphate (R11581, EC 2.7.7.77). Catalysed by molybdenum cofactor guanylyltransferase: mobA (DGWBC_0991).
- THF-polyglutamate <=> THF-polyglutamate. ATP + THF-polyglutamate(n) + L-Glutamate <=> ADP + Orthophosphate + THF-polyglutamate(n+1) (R04241, EC 6.3.2.17). Catalysed by dihydrofolate synthase / folylpolyglutamate synthase: DGWBC_0077.

Compounds on the reference map, across all species:
GTP; Tetrahydrofolate; 5-Phospho-alpha-D-ribose 1-diphosphate; 4-Hydroxybenzoate; Chorismate; Glycolaldehyde; Dihydrobiopterin; Tetrahydrobiopterin; Dihydrofolate; Folate; 4-Aminobenzoate; Sepiapterin; Dihydropteroate; 5,6,7,8-Tetrahydromethanopterin; 6-(Hydroxymethyl)-7,8-dihydropterin; 2,5-Diamino-6-(5-phospho-D-ribosylamino)pyrimidin-4(3H)-one; Pyrimidodiazepine; 7,8-Dihydrobiopterin; THF-polyglutamate; 6-Pyruvoyltetrahydropterin; 6-Lactoyl-5,6,7,8-tetrahydropterin; 6-Hydroxymethyl-7,8-dihydropterin diphosphate; 7,8-Dihydroneopterin; 7,8-Dihydroneopterin 3'-triphosphate; Formamidopyrimidine nucleoside triphosphate; 2,5-Diaminopyrimidine nucleoside triphosphate; Molybdopterin; Dihydroneopterin phosphate; Neopterin; 7,8-Dihydromethanopterin; 2,5-Diamino-6-(5'-triphosphoryl-3',4'-trihydroxy-2'-oxopentyl)-amino-4-oxopyrimidine; Biopterin; THF-L-glutamate; 4-Amino-4-deoxychorismate; 4a-Hydroxytetrahydrobiopterin; 7-Cyano-7-carbaguanine; 7-Aminomethyl-7-carbaguanine; Molybdoenzyme molybdenum cofactor; Precursor Z; Tetrahydrosarcinapterin; Adenylated molybdopterin; Guanylyl molybdenum cofactor; 6-Carboxy-5,6,7,8-tetrahydropterin; 7-Carboxy-7-carbaguanine; L-threo-Tetrahydrobiopterin; 4-(beta-D-Ribofuranosyl)aniline 5'-phosphate; N-[(7,8-Dihydropterin-6-yl)methyl]-4-(beta-D-ribofuranosyl)aniline 5'-phosphate; 7,8-Dihydroneopterin 2'-phosphate; 7,8-Dihydroneopterin 2',3'-cyclic phosphate; 5,6,7,8-Tetrahydromonapterin; 7,8-Dihydromonapterin; 7,8-Dihydroxanthopterin; 7,8-Dihydromonapterin 3'-triphosphate; 4-(beta-D-Ribofuranosyl)phenol 5'-phosphate; (8S)-3',8-Cyclo-7,8-dihydroguanosine 5'-triphosphate; Cytidylyl molybdenum cofactor; Thio-molybdenum cofactor; 6-(1'-Hydroxy-2'-oxopropyl)-tetrahydropterin

Related pathways:
- Purine metabolism; Phenylalanine, tyrosine and tryptophan biosynthesis; One carbon pool by folate; Methane metabolism
